L-methionine biosynthesis via de novo pathway in Reticulomyxa filosa

Class: Amino-acid biosynthesis. Proteins placed by automatic annotation (unreviewed entries).

Sub-pathway: L-homoserine from L-aspartate
Step 3 of 3: homoserine dehydrogenase (EC 1.1.1.3). Genes: RFI_29098 (X6M5I6)
  L-homoserine + NADP(+) = L-aspartate 4-semialdehyde + NADPH + H(+) [RHEA:15761]

Sub-pathway: L-methionine from L-homocysteine (MetH route)
Step 1 of 1: methionine synthase (EC 2.1.1.13). Genes: RFI_07160 (X6NUI5)
  (6S)-5-methyl-5,6,7,8-tetrahydrofolate + L-homocysteine = (6S)-5,6,7,8-tetrahydrofolate + L-methionine [RHEA:11172]
